Organism: Crossiella CA-258035, genome GCF_030064675.1 (Actinomycetota); 6 of 8 orthologous groups of one pathway present.

- CysN, Sulfate adenylyltransferase large subunit (COG2895; EC 2.7.7.4): N8J89_RS07445 (WP_283663603.1, 445 aa)
- CysH, Phosphoadenylyl sulfate (PAPS) reductase (COG0175; EC 1.8.4.8): N8J89_RS07450 (WP_283663604.1, 303 aa), N8J89_RS07455 (WP_283663605.1, 231 aa), N8J89_RS16210 (WP_283666183.1, 296 aa)
- CysJ, Sulfite reductase alpha subunit (flavoprotein) (COG0369; EC 1.8.1.2): N8J89_RS15005 (WP_283664956.1, 1046 aa)
- CysI, Sulfite reductase beta subunit (hemoprotein) (COG0155; EC 1.8.1.2): N8J89_RS07465 (WP_283663607.1, 562 aa), N8J89_RS31460 (WP_283660621.1, 381 aa)
- CysE, Serine acetyltransferase (COG1045; EC 2.3.1.30): N8J89_RS32500 (WP_283660804.1, 1344 aa)
- CysK, Cysteine synthase (COG0031; EC 2.5.1.47): N8J89_RS05750 (WP_283663309.1, 368 aa), N8J89_RS15295 (WP_283665010.1, 337 aa), N8J89_RS35465 (WP_283661302.1, 316 aa), N8J89_RS37280 (WP_283661620.1, 456 aa), N8J89_RS39050 (WP_283661890.1, 365 aa)
Not found in this genome: MET3 (COG2046), CysC (COG0529)

Pathway or system: Cysteine biosynthesis.
